Phosphotransferase system (PTS) - Clostridium botulinum B1 Okra
KEGG pathway cbb02060
Organism: Clostridium botulinum B1 Okra (Prokaryotes > Bacteria > Clostridia > Clostridium)
Derived from the reference map by orthology, which does not show that the pathway is active here.
Class: Environmental Information Processing > Membrane transport

The phosphoenolpyruvate (PEP)-dependent phosphotransferase system (PTS) is a major mechanism used by bacteria for uptake of carbohydrates, particularly hexoses, hexitols, and disaccharides, where the source of energy is from PEP. The PTS consists of two general components, enzyme I (EI) and histidine phosphocarrier protein (HPr), and of membrane-bound sugar specific permeases (enzymes II). Each enzyme II (EII) complex consists of one or two hydrophobic integral membrane domains (domains C and D) and two hydrophilic domains (domains A and B). EII complexes may exist as distinct proteins or as a single multidomain protein. The PTS catalyzes the uptake of carbohydrates and their conversion into their respective phosphoesters during transport. There are four successive phosphoryl transfers in the PTS. Initial autophosphorylation of EI, using PEP as a substrate, is followed by transfer of the phosphoryl group from EI to HPr. EIIA catalyzes the self-phosphoryl transfer from HPr after which the phosphoryl group is transferred to histidine or cysteine residues of EIIB. The sugar is transported through the membrane-bound EIIC and is phosphorylated by the appropriate sugar-specific EIIB.

Interactions and regulation (reference wiring, genes placed by orthology)
Key: -> activation, -| inhibition, => induced expression, =| repressed expression, --- binding, -+- dissociation, ..> indirect effect, -/- lost interaction, ... state change.
ptsI -> ptsH (phosphorylation)
ptsH -> CLD_0460 [crr]/CLD_0472 [crr]/CLD_0481 [crr]; nagE; the complex of CLD_0462 [malX]/CLD_0484 [malX] + CLD_0460 [crr]/CLD_0472 [crr]/CLD_0481 [crr]; CLD_3191 [scrA]; CLD_0102 [bglF]/CLD_1717 [bglF]/CLD_3685 [bglF]; the complex of treP + CLD_0460 [crr]/CLD_0472 [crr]/CLD_0481 [crr]; the complex of CLD_1161 [celB] + CLD_1163 [celA] + CLD_1164 [celC]; the complex of CLD_1091 [srlE] + CLD_1092 [srlB] + CLD_1090 [srlA]; the complex of CLD_2485 [ulaA] + CLD_2483 [ulaC] + CLD_2484 [ulaB]; ptsG/CLD_1820 [ptsG] (phosphorylation)
CLD_0460 [crr]/CLD_0472 [crr]/CLD_0481 [crr] is linked to D-Glucose 6-phosphate (relation type not given)
ptsG/CLD_1820 [ptsG] is linked to D-Glucose 6-phosphate (relation type not given)
nagE is linked to N-Acetyl-D-glucosamine 6-phosphate (relation type not given)
The complex of CLD_0462 [malX]/CLD_0484 [malX] + CLD_0460 [crr]/CLD_0472 [crr]/CLD_0481 [crr] is linked to Maltose 6'-phosphate/D-Glucose 6-phosphate (relation type not given)
CLD_0102 [bglF]/CLD_1717 [bglF]/CLD_3685 [bglF] is linked to Arbutin 6-phosphate/Salicin 6-phosphate (relation type not given)
CLD_3191 [scrA] is linked to Sucrose 6-phosphate (relation type not given)
CLD_0460 [crr]/CLD_0472 [crr]/CLD_0481 [crr] is linked to Arbutin 6-phosphate/Salicin 6-phosphate/6-Phospho-beta-D-glucosyl-(1,4)-D-glucose (relation type not given)
CLD_0460 [crr]/CLD_0472 [crr]/CLD_0481 [crr] is linked to N-Acetylmuramic acid 6-phosphate (relation type not given)
The complex of treP + CLD_0460 [crr]/CLD_0472 [crr]/CLD_0481 [crr] is linked to alpha,alpha'-Trehalose 6-phosphate (relation type not given)
The complex of CLD_1091 [srlE] + CLD_1092 [srlB] + CLD_1090 [srlA] is linked to Sorbitol 6-phosphate (relation type not given)
The complex of CLD_2485 [ulaA] + CLD_2483 [ulaC] + CLD_2484 [ulaB] is linked to L-Ascorbate 6-phosphate (relation type not given)
The complex of CLD_1161 [celB] + CLD_1163 [celA] + CLD_1164 [celC] is linked to N,N'-Diacetylchitobiose 6'-phosphate/6-Phospho-beta-D-glucosyl-(1,4)-D-glucose (relation type not given)
ptsH -> CLD_2633 [fruA] (phosphorylation)
D-Glucose is linked to CLD_0460 [crr]/CLD_0472 [crr]/CLD_0481 [crr] (relation type not given)
pfkB is linked to beta-D-Fructose 1,6-bisphosphate (relation type not given)
N-Acetyl-D-glucosamine is linked to nagE (relation type not given)
Maltose/D-Glucose is linked to the complex of CLD_0462 [malX]/CLD_0484 [malX] + CLD_0460 [crr]/CLD_0472 [crr]/CLD_0481 [crr] (relation type not given)
D-Glucose/D-Glucoside is linked to ptsG/CLD_1820 [ptsG] (relation type not given)
Sucrose is linked to CLD_3191 [scrA] (relation type not given)
Arbutin/Salicin is linked to CLD_0102 [bglF]/CLD_1717 [bglF]/CLD_3685 [bglF] (relation type not given)
Arbutin/Salicin/Cellobiose is linked to CLD_0460 [crr]/CLD_0472 [crr]/CLD_0481 [crr] (relation type not given)
alpha,alpha-Trehalose is linked to the complex of treP + CLD_0460 [crr]/CLD_0472 [crr]/CLD_0481 [crr] (relation type not given)
N-Acetylmuramate is linked to CLD_0460 [crr]/CLD_0472 [crr]/CLD_0481 [crr] (relation type not given)
D-Sorbitol is linked to the complex of CLD_1091 [srlE] + CLD_1092 [srlB] + CLD_1090 [srlA] (relation type not given)
Ascorbate is linked to the complex of CLD_2485 [ulaA] + CLD_2483 [ulaC] + CLD_2484 [ulaB] (relation type not given)
Cellobiose/Chitobiose is linked to the complex of CLD_1161 [celB] + CLD_1163 [celA] + CLD_1164 [celC] (relation type not given)

Genes
ptsI (CLD_1067): phosphoenolpyruvate-protein phosphotransferase [K08483; EC 2.7.3.9]
ptsH (CLD_2243): phosphocarrier protein HPr [K02784]
CLD_1820: PTS system, glucose family, IIABC component [K20118; EC 2.7.1.199]
ptsG (CLD_3231): PTS system, glucose-specific, IIABC component [K20118; EC 2.7.1.199]
CLD_0460: PTS system, glucose family, IIA component [K02777; EC 2.7.1.-]
CLD_0472: PTS system, glucose/glucoside family, IIA component [K02777; EC 2.7.1.-]
CLD_0481: PTS system, glucose family, EIIA component [K02777; EC 2.7.1.-]
nagE (CLD_1733): PTS system, N-acetylglucosamine-specific, IIBC component [K02804; EC 2.7.1.193]
CLD_0462: PTS system, glucose/maltose-specfic, IIBC component [K02791; EC 2.7.1.199, 2.7.1.208]
CLD_0484: PTS system, maltose/glucose-specfic, IIBC component [K02791; EC 2.7.1.199, 2.7.1.208]
CLD_2949: PTS system, glucose/glucoside family, IIBC component [K20108; EC 2.7.1.208]
CLD_3191: phosphotransferase system domain protein [K02810; EC 2.7.1.211]
CLD_0102: PTS system, beta-glucoside-specific, IIABC component [K02757; EC 2.7.1.-]
CLD_1717: PTS system, beta-glucoside-specific family, IIABC component [K02757; EC 2.7.1.-]
CLD_3685: PTS system, beta-glucoside-specific, IIABC component [K02757; EC 2.7.1.-]
CLD_0475: PTS system, glucose/glucoside family, IIBC component [K02750; EC 2.7.1.208, 2.7.1.-]
treP (CLD_2638): PTS system, trehalose-specific IIBC component [K02819; EC 2.7.1.201]
CLD_1164: PTS system, lactose/cellobiose-specific family, IIA component [K02759; EC 2.7.1.196, 2.7.1.205]
CLD_1163: PTS system, lactose/cellobiose-specific family, IIB component [K02760; EC 2.7.1.196, 2.7.1.205]
CLD_1161: PTS system, lactose/cellobiose family, IIC component [K02761]
CLD_1092: PTS system, glucitol/sorbitol-specific, IIA component [K02781; EC 2.7.1.198]
CLD_1091: PTS system, glucitol/sorbitol-specific, IIBC component [K02782; EC 2.7.1.198]
CLD_1090: PTS system, glucitol/sorbitol-specific, IIC component [K02783]
CLD_2483: putative PTS system, L-ascorbate family, IIA component [K02821; EC 2.7.1.194]
CLD_2484: putative PTS system, L-Ascorbate family, IIB component [K02822; EC 2.7.1.194]
CLD_2485: putative PTS system, L-ascorbate family, IIC component [K03475]
CLD_2633: PTS system, fructose family, IIBC component [K02770; EC 2.7.1.202]
pfkB (CLD_2876): 1-phosphofructokinase [K00882; EC 2.7.1.56]
